BMP6
Organism: Homo sapiens
Evidence: text mining, prediction, high-throughput screens or automatic expansion of pathway diagrams; not curated as such by hand
Identifier: P22004
Protein name: Bone morphogenetic protein 6

Text-mined or predicted regulation:
ESR2 (Estrogen receptor beta) induces transcription of BMP6 [ExTRI; PMID 15040833]
ETV7 (Transcription factor ETV7) represses transcription of BMP6 [GEREDB; PMID 11108721]
SP1 (Transcription factor Sp1) induces transcription of BMP6 [ExTRI; PMID 16232348]
Transcription factors without a cited paper, each regulates transcription of BMP6: BACH1, CBX2, MAFF, MAFG, MAFK, NFE2L1, NFYB, PRDM1 [ReMap, DoRothEA confidence D]; CEBPA, E2F1, EGR1, FOS, FOXA1, GATA3, HNF4A, MITF, STAT1, TFAP2C [PAZAR, DoRothEA confidence D]; CTCF [ENCODE-distal, PAZAR, DoRothEA confidence D]; EP300 [ENCODE-distal]; GATA2 [JASPAR, PAZAR, DoRothEA confidence C]